Glyoxylate cycle in Halotalea alkalilenta

Class: Carbohydrate metabolism. Proteins placed by automatic annotation (unreviewed entries).

Sub-pathway: (S)-malate from isocitrate
Step 2 of 2: malate synthase (EC 2.3.3.9). Genes: glcB (A5892_04945, A0A172YD20)
  glyoxylate + acetyl-CoA + H2O = (S)-malate + CoA + H(+) [RHEA:18181]
